EMBL GEMs Lysobacter enzymogenes C3: Amino acids and related molecules
Organism: Lysobacter enzymogenes C3
7 reactions and 5 genes.
The model file names no subsystems; reactions are grouped by the subsystem or pathway that their identifiers have in BiGG, VMH, KEGG or MetaCyc, so a group may be only a fragment of its pathway.

1. Arginase, EC 3.5.3.1
   L-Arginine + H2O => Urea + L Ornithine  (cytosol)
   Genes: WP_057948969.1

2. Ornithine carbamoyltransferase, EC 2.1.3.3
   Carbamoyl phosphate + L Ornithine <=> L-Citrulline + H+ + Phosphate  (cytosol)
   Genes: WP_057947082.1

3. Dihydroxy acid dehydratase  2 3 dihydroxy 3 methylpentanoate
   (R)-2,3-Dihydroxy-3-methylpentanoate => H2O + R 2 Oxo 3 methylpentanoate  (cytosol)

4. Isoleucine dehydrogenase, EC 1.4.1.20, 1.4.1.9
   H2O + L-Isoleucine + NAD+ <=> H+ + NADH + Ammonium + R 2 Oxo 3 methylpentanoate  (cytosol)
   Genes: WP_057947183.1

5. Histidinol phosphate transaminase, EC 2.6.1.9
   L-Glutamate + 3-(Imidazol-4-yl)-2-oxopropyl phosphate => 2-Oxoglutarate + H+ + L-Histidinol phosphate  (cytosol)
   Genes: WP_057947957.1

6. Methylmalonate semialdehyde dehydrogenase  acylating
   CoA + NAD+ + S Methylmalonate semialdehyde => CO2 + NADH + Propanoyl-CoA  (cytosol)

7. 2 keto 4 methylthiobutyrate transamination
   L-Aspartate + 2-keto-4-methylthiobutyrate => L-Methionine + Oxaloacetate  (cytosol)
   Genes: WP_057949333.1

Genes: WP_057948969.1, WP_057947957.1, WP_057947183.1, WP_057947082.1, WP_057949333.1